# AA53G00904 targets

Organism: Aethionema arabicum
Source: PlantRegMap
Method: promoter scan with the factor's binding motif, no further support

Genes with the motif in their promoter (331):
AA61G00385, AA50G00018, AA61G00155, AA40G00326, AA29G00021, AA32G00221, AA19G00159, AA39G00707, AA32G00473, AA53G01135, AA133G00014, AA8G00124, AA61G00375, AA145G00001, AA3G00097, AA2019G00001, AA16G00031, AA386G00002, AA214G00002, AA320G00006, AA39G00217, AA96G00093, AA21G00346, AA20G00019, AA113G00015,
AA6G00141, AA2G00161, AA37G00158, AA26G00359, AA44G00539, AA102G00242, AA23G00059, AA10G00243, AA44G00461, AA33G00012, AA140G00009, AA13G00012, AA79G00031, AA10G00349, AA54G00079, AA12G00187, AA87G00327, AA31G00195, AA9G00197, AA26G00355, AA8G00303, AA42G00043, AA39G00422, AA37G00116, AA40G00248,
AA61G00659, AA16G00035, AA9G00043, AA53G00594, AA44G00732, AA27G00207, AA198G00023, AA19G00353, AA44G00380, AA24G00011, AA9G00162, AA6G00021, AA28G00035, AA87G00109, AA102G00257, AA32G00666, AA119G00001, AA31G00455, AA31G00328, AA40G00586, AA26G00204, AA46G00006, AA61G00645, AA40G00595, AA2G00093,
AA53G01285, AA40G00049, AA1141G00001, AA56G00012, AA17G00085, AA46G00007, AA40G00246, AA40G00611, AA15G00180, AA39G00766, AA219G00009, AA26G00358, AA53G00440, AA163G00012, AA32G00512, AA32G00107, AA65G00275, AA135G00009, AA44G00242, AA55G00044, AA8G00065, AA26G00371, AA32G00626, AA31G00506, AA215G00008,
AA30G00358, AA61G00601, AA26G00499, AA65G00093, AA53G00390, AA42G00047, AA184G00004, AA52G00023, AA53G00190, AA15G00268, AA27G00022, AA20G00076, AA26G00671, AA41G00034, AA40G00601, AA154G00009, AA102G00221, AA21G00565, AA32G01239, AA32G00728, AA40G00632, AA15G00161, AA31G00497, AA22G00051, AA61G00168,
AA43G00124, AA19G00308, AA66G00020, AA44G00698, AA29G00120, AA82G00020, AA61G00054, AA186G00006, AA53G00191, AA53G00753, AA44G00650, AA71G00004, AA21G00352, AA27G00029, AA93G00214, AA26G00822, AA368G00003, AA18G00038, AA32G00393, AA16G00070, AA11G00042, AA54G00345, AA32G00475, AA32G01082, AA21G00255,
AA179G00003, AA33G00079, AA44G00406, AA87G00372, AA3G00118, AA57G00083, AA61G00181, AA34G00006, AA37G00003, AA60G00206, AA31G00479, AA30G00244, AA96G00143, AA11G00031, AA39G00373, AA87G00166, AA5G00264, AA1G00094, AA74G00009, AA81G00048, AA57G00372, AA31G00139, AA102G00188, AA105G00041, AA123G00115,
AA93G00015, AA12G00078, AA57G00394, AA15G00073, AA55G00028, AA53G01133, AA18G00138, AA77G00015, AA32G00485, AA39G00331, AA31G00682, AA184G00003, AA175G00003, AA250G00001, AA46G00130, AA39G00372, AA15G00034, AA53G01312, AA36G00031, AA26G00002, AA89G00034, AA16G00007, AA40G00204, AA61G00338, AA44G00030,
AA54G00356, AA3G00234, AA386G00001, AA12G00143, AA32G00173, AA39G00730, AA18G00039, AA46G00096, AA61G00394, AA39G00724, AA328G00001, AA18G00208, AA13G00055, AA16G00006, AA10G00390, AA742G00003, AA16G00112, AA53G01263, AA10G00136, AA23G00089, AA13G00104, AA51G00018, AA31G00183, AA33G00258, AA44G00037,
AA245G00008, AA44G00253, AA89G00059, AA44G00422, AA371G00001, AA311G00004, AA32G01036, AA40G00266, AA102G00101, AA19G00046, AA123G00084, AA44G00302, AA57G00487, AA33G00319, AA32G00792, AA12G00094, AA44G00607, AA10G00325, AA18G00096, AA6G00236, AA4G00196, AA75G00047, AA71G00011, AA53G01435, AA89G00039,
AA54G00008, AA90G00020, AA75G00001, AA26G00052, AA7G00031, AA23G00080, AA53G00193, AA46G00017, AA6G00128, AA1G00036, AA37G00090, AA12G00206, AA1G00049, AA4G00210, AA53G01257, AA61G00154, AA10G00087, AA32G00090, AA87G00093, AA60G00254, AA87G00145, AA3G00088, AA54G00223, AA31G00321, AA9G00196,
AA61G00330, AA37G00011, AA32G01045, AA40G00549, AA26G00205, AA32G01188, AA99G00013, AA102G00018, AA53G00236, AA53G01078, AA123G00161, AA21G00462, AA32G00405, AA65G00108, AA36G00039, AA39G00139, AA32G01217, AA108G00012, AA32G00933, AA10G00393, AA23G00073, AA40G00623, AA10G00473, AA15G00062, AA93G00075,
AA168G00034, AA168G00003, AA61G00589, AA96G00064, AA280G00004, AA39G00548, AA96G00011, AA10G00348, AA32G01162, AA15G00092, AA96G00107, AA1G00108, AA32G00486, AA6G00140, AA41G00039, AA32G00870, AA21G00288, AA9G00051, AA337G00006, AA53G00898, AA30G00251, AA31G00830, AA5G00045, AA8G00041, AA60G00098,
AA53G00192, AA305G00007, AA31G00345, AA53G01081, AA26G00271, AA31G00559
